One subsystem of KBase model GCF_000195915.1, a genome-scale metabolic model of Thermoplasma acidophilum DSM 1728: 9 reactions and 1 gene.
The model file names no subsystems; reactions are grouped by the subsystem or pathway that their identifiers have in BiGG, VMH, KEGG or MetaCyc, so a group may be only a fragment of its pathway.

1. D-ribulose 5-phosphate formate-lyase (L-3,4-dihydroxybutan-2-one 4-phosphate-forming), EC 4.1.99.12
   D-Ribulose5-phosphate → Formate + H+ + 3-4-dihydroxy-2-butanone4-phosphate  (cytosol)
   Genes: TA_RS05245

2. 5-amino-6-(D-ribitylamino)uracil butanedionetransferase, EC 2.5.1.78
   4--1-D-Ribitylamino-5-aminouracil + 3-4-dihydroxy-2-butanone4-phosphate → 2 H2O + Phosphate + H+ + 6-7-Dimethyl-8--1-D-ribityllumazine  (cytosol)

3. 6,7-Dimethyl-8-(1-D-ribityl)lumazine:6,7-dimethyl-8-(1-D-ribityl)lumazine 2,3-butanediyltransferase, EC 2.5.1.9
   H+ + 2 6-7-Dimethyl-8--1-D-ribityllumazine → Riboflavin + 4--1-D-Ribitylamino-5-aminouracil  (cytosol)

4. ATP:riboflavin 5'-phosphotransferase, EC 2.7.1.26
   ATP + Riboflavin → ADP + FMN + H+  (cytosol)

5. ATP:FMN adenylyltransferase, EC 2.7.7.2
   ATP + FMN → PPi + FAD  (cytosol)

6. GTP 7,8-8,9-dihydrolase (diphosphate-forming), EC 3.5.4.25
   3 H2O + GTP → PPi + Formate + 3 H+ + 2,5-Diamino-6-(5'-phosphoribosylamino)-4-pyrimidineone  (cytosol)
   Genes: TA_RS05245

7. 2,5-Diamino-6-hydroxy-4-(5-phosphoribosylamino)-pyrimidine 2-aminohydrolase, EC 3.5.4.26
   H2O + H+ + 2,5-Diamino-6-(5'-phosphoribosylamino)-4-pyrimidineone → NH3 + 5-Amino-6--5-phosphoribosylaminouracil  (cytosol)

8. 5-amino-6-(5-phosphoribitylamino)uracil:NADP+ 1'-oxidoreductase, EC 1.1.1.193
   NADPH + H+ + 5-Amino-6--5-phosphoribosylaminouracil → NADP + 5-Amino-6--5-phosphoribitylaminouracil  (cytosol)

9. pyrimidine phosphatase, EC 3.1.3.-, 3.1.3.104
   H2O + 5-Amino-6--5-phosphoribitylaminouracil → Phosphate + 4--1-D-Ribitylamino-5-aminouracil  (cytosol)

Subsystem: Riboflavin metabolism